Methylglyoxal Metabolism in Planktothrix paucivesiculata PCC 9631
Subsystem of EMBL GEMs Planktothrix paucivesiculata PCC 9631, a genome-scale metabolic model of Planktothrix paucivesiculata PCC 9631. It holds 4 reactions and 6 genes.
The model file names no subsystems; reactions are grouped by the subsystem or pathway that their identifiers have in BiGG, VMH, KEGG or MetaCyc, so a group may be only a fragment of its pathway.

1. Methylglyoxal synthase, EC 4.2.3.3
   Dihydroxyacetone phosphate → Methylglyoxal + Phosphate  (cytosol)
   Genes: WP_083616222.1 (can also be spontaneous)

2. Aldose reductase (methylglyoxal), EC 1.1.1.-
   H+ + Methylglyoxal + NADPH → Acetol + NADP+  (cytosol)
   Genes: WP_083618963.1

3. Lactoylglutathione lyase, EC 4.4.1.5
   Reduced glutathione + Methylglyoxal → (R)-S-Lactoylglutathione  (cytosol)
   Genes: WP_083621184.1 or WP_083621350.1

4. Hydroxyacylglutathione hydrolase, EC 3.1.2.6
   H2O + (R)-S-Lactoylglutathione → Reduced glutathione + H+ + D-Lactate  (cytosol)
   Genes: WP_083617565.1 or WP_083618130.1

Genes: WP_083618963.1, WP_083617565.1, WP_083618130.1, WP_083621184.1, WP_083621350.1, WP_083616222.1